LPS core biosynthesis in Ulvibacter antarcticus

Class: Bacterial outer membrane biogenesis. Proteins placed by automatic annotation (unreviewed entries).

Member: lipid IVA 3-deoxy-D-manno-octulosonic acid transferase (EC 2.4.99.12). Genes: BXY75_2408 (A0A3L9YHJ7)
  lipid IVA (E. coli) + CMP-3-deoxy-beta-D-manno-octulosonate = alpha-Kdo-(2->6)-lipid IVA (E. coli) + CMP + H(+) [RHEA:28066]
